Methylglyoxal Metabolism in Lactobacillus selangorensis DSM 13344
Subsystem of EMBL GEMs Lactobacillus selangorensis DSM 13344, a genome-scale metabolic model of Lactobacillus selangorensis DSM 13344. It holds 3 reactions and 5 genes.
The model file names no subsystems; reactions are grouped by the subsystem or pathway that their identifiers have in BiGG, VMH, KEGG or MetaCyc, so a group may be only a fragment of its pathway.

1. Methylglyoxal synthase, EC 4.2.3.3
   Dihydroxyacetone phosphate → Methylglyoxal + Phosphate  (cytosol)
   Genes: WP_057770066.1 (can also be spontaneous)

2. Aldose reductase (methylglyoxal), EC 1.1.1.-
   H+ + Methylglyoxal + NADPH → Acetol + NADP+  (cytosol)
   Genes: WP_057768503.1 or WP_057770317.1 or WP_082617879.1

3. L-Lactaldehyde:NADP+ 1-oxidoreductase, EC 1.2.1.49
   H+ + Methylglyoxal + NADPH → L-Lactaldehyde + NADP+  (cytosol)
   Genes: WP_057769619.1

Genes: WP_057768503.1, WP_057770317.1, WP_082617879.1, WP_057769619.1, WP_057770066.1